EMBL GEMs Microbacteriaceae bacterium Alg239 V181: Methionine Metabolism
Organism: Microbacteriaceae bacterium Alg239 V181
17 reactions and 12 genes.
The model file names no subsystems; reactions are grouped by the subsystem or pathway that their identifiers have in BiGG, VMH, KEGG or MetaCyc, so a group may be only a fragment of its pathway.

reaction | equation | compartment | EC | gene rule | PMID
Homoserine O trans acetylase | Acetyl-CoA + L-Homoserine <=> CoA + O Acetyl L homoserine | cytosol | 2.3.1.31 | WP_071043598.1 or WP_071045351.1 | -
O acetylhomoserine  thiol  lyase | Hydrogen sulfide + O Acetyl L homoserine => Acetate + H+ + L-Homocysteine | cytosol | 2.5.1.49 | WP_071043598.1 | -
Adenosylhomocysteinase | S-Adenosyl-L-homocysteine + H2O <=> Adenosine + L-Homocysteine | cytosol | 3.3.1.1 | WP_071044748.1 | -
Cystathionine beta synthase | L-Homocysteine + L-Serine => L-Cystathionine + H2O | cytosol | 4.2.1.22 | WP_071044016.1 | -
Cystathionine b-lyase | L-Cystathionine + H2O => L-Homocysteine + Ammonium + Pyruvate | cytosol | 4.4.1.8 | WP_071045349.1 or WP_083336406.1 | -
Homocysteine S-methyltransferase | S-Adenosyl-L-methionine + L-Homocysteine => S-Adenosyl-L-homocysteine + H+ + L-Methionine | cytosol | 2.1.1.10 | WP_071045211.1 | -
Cytosine 5 methyltransferase | S-Adenosyl-L-methionine + Cytosine <=> S-Adenosyl-L-homocysteine + H+ + 5-Methylcytosine | cytosol | 2.1.1.37 | - | -
Methionine adenosyltransferase | ATP + H2O + L-Methionine => S-Adenosyl-L-methionine + Phosphate + Diphosphate | cytosol | 2.5.1.6 | WP_071043503.1 | -
Methionine g lyase | H2O + L-Methionine => 2-Oxobutanoate + Ammonium + Methanethiol | cytosol | 4.4.1.11 | WP_071044009.1 | -
Methionine oxidation (spontaneous) | Hydrogen peroxide + L-Methionine => H2O + L-Methionine Sulfoxide | cytosol | - | none (spontaneous) | -
L-methionine-S-oxide reductase | L-Methionine Sulfoxide + Reduced thioredoxin => H2O + L-Methionine + Oxidized thioredoxin | cytosol | 1.8.4.14 | WP_071043623.1 or WP_071043624.1 | -
Methionine oxidation 2 (spontaneous) | Hydrogen peroxide + L-Methionine => H2O + L-methionine-R-sulfoxide | cytosol | - | none (spontaneous) | -
L-methionine-R-sulfoxide reductase | L-methionine-R-sulfoxide + Reduced thioredoxin => H2O + L-Methionine + Oxidized thioredoxin | cytosol | 1.8.4.14 | WP_071043623.1 or WP_071044463.1 | -
METS | 5-Methyltetrahydrofolate + L-Homocysteine => L-Methionine + 5,6,7,8-Tetrahydrofolate | cytosol | 2.1.1.13 | - | -
Homoserine O-succinyltransferase | L-Homoserine + Succinyl-CoA => CoA + O-Succinyl-L-homoserine | cytosol | 2.3.1.46 | - | -
O-succinylhomoserine lyase (L-cysteine) | L-Cysteine + O-Succinyl-L-homoserine => L-Cystathionine + H+ + Succinate | cytosol | 2.5.1.48 | WP_071043598.1 | -
O-succinylhomoserine lyase (H2S) | Hydrogen sulfide + O-Succinyl-L-homoserine => H+ + L-Homocysteine + Succinate | cytosol | 2.5.1.48 | WP_071043598.1 | -

Genes: WP_071044748.1, WP_071043598.1, WP_071045349.1, WP_083336406.1, WP_071044016.1, WP_071045211.1, WP_071045351.1, WP_071043503.1, WP_071044009.1, WP_071043623.1, WP_071043624.1, WP_071044463.1